Glycolysis / Gluconeogenesis in Bergeriella denitrificans NBRC 102155
Subsystem of EMBL GEMs Bergeriella denitrificans NBRC 102155, a genome-scale metabolic model of Bergeriella denitrificans NBRC 102155. It holds 22 reactions and 28 genes.
The model file names no subsystems; reactions are grouped by the subsystem or pathway that their identifiers have in BiGG, VMH, KEGG or MetaCyc, so a group may be only a fragment of its pathway.

- Ethanol + NADP+ ⇌ Acetaldehyde + H+ + NADPH in the cytosol. Alcohol dehydrogenase (ethanol, NADP) (EC 1.1.1.1, 1.1.1.184, 1.1.1.2), encoded by WP_066077533.1 or WP_066079596.1.
- D-Glycerate 2-phosphate ⇌ H2O + Phosphoenolpyruvate in the cytosol. Enolase (EC 4.2.1.11), encoded by WP_066081186.1.
- ADP + H+ + Phosphoenolpyruvate → ATP + Pyruvate in the cytosol. Pyruvate kinase (EC 2.7.1.40), encoded by WP_066076443.1 or WP_066080262.1.
- L-Lactate + NAD+ ⇌ H+ + NADH + Pyruvate in the cytosol. L-lactate dehydrogenase (EC 1.1.1.27), encoded by WP_066080389.1.
- CoA + NAD+ + Pyruvate → Acetyl-CoA + CO2 + NADH in the cytosol. Pyruvate dehydrogenase (EC 2.3.1.12), encoded by (WP_066075873.1 and WP_066077419.1 and WP_066077421.1) or (WP_066077419.1 and WP_066077421.1 and WP_066077423.1).
- ATP + H2O + Pyruvate → AMP + 2 H+ + Phosphoenolpyruvate + Phosphate in the cytosol. Phosphoenolpyruvate synthase (EC 2.7.9.2), encoded by WP_066076316.1.
- D-Fructose 1,6-bisphosphate ⇌ Dihydroxyacetone phosphate + Glyceraldehyde 3-phosphate in the cytosol. Fructose-bisphosphate aldolase (EC 4.1.2.13), encoded by WP_066080335.1.
- Dihydroxyacetone phosphate ⇌ Glyceraldehyde 3-phosphate in the cytosol. Triose-phosphate isomerase (EC 5.3.1.1), encoded by WP_066081298.1.
- Glyceraldehyde 3-phosphate + NAD+ + Phosphate ⇌ 3-Phospho-D-glyceroyl phosphate + H+ + NADH in the cytosol. Glyceraldehyde-3-phosphate dehydrogenase (EC 1.2.1.59), encoded by WP_066077724.1 or WP_066080975.1.
- 3-Phospho-D-glyceroyl phosphate + H+ + NADPH → Glyceraldehyde 3-phosphate + NADP+ + Phosphate in the cytosol. Glyceraldehyde-3-phosphate dehydrogenase (NAD(P)+) (phosphorylating) (EC 1.2.1.59), encoded by WP_066077724.1.
- 3-Phospho-D-glycerate + ATP ⇌ 3-Phospho-D-glyceroyl phosphate + ADP in the cytosol. Phosphoglycerate kinase (EC 2.7.2.3), encoded by WP_066077138.1.
- D-Fructose 1,6-bisphosphate + H2O → D-Fructose 6-phosphate + Phosphate in the cytosol. Fructose-bisphosphatase (EC 3.1.3.11), encoded by WP_066075848.1 or WP_066077451.1.
- Beta D glucose 6 phosphate ⇌ D-Fructose 6-phosphate in the cytosol. Glucose 6 phosphate isomerase (EC 5.3.1.9), encoded by WP_066079480.1.
- D-Glucose 6-phosphate ⇌ D-Fructose 6-phosphate in the cytosol. Glucose-6-phosphate isomerase (EC 5.3.1.9), encoded by WP_066077263.1 or WP_066079480.1.
- ATP + D-Glucose → ADP + D-Glucose 6-phosphate + H+ in the cytosol. Hexokinase (D-glucose:ATP) (EC 2.7.1.2), encoded by WP_066077256.1.
- D-Glycerate 2-phosphate ⇌ 3-Phospho-D-glycerate in the cytosol. Phosphoglycerate mutase (EC 5.4.2.12), encoded by WP_066078787.1 or WP_066080760.1.
- Glycogen → Branching glycogen in the cytosol. 1,4-alpha-glucan branching enzyme (glycogen -> bglycogen) (EC 2.4.1.18), encoded by WP_066079894.1.
- Branching glycogen + Phosphate → D-Glucose 1-phosphate in the cytosol. Glycogen phosphorylase (EC 2.4.1.1), encoded by WP_066080917.1.
- ATP + D-Glucose 1-phosphate + H+ → ADPglucose + Diphosphate in the cytosol. Glucose-1-phosphate adenylyltransferase (EC 2.7.7.27), encoded by WP_066076625.1.
- ADPglucose → ADP + Glycogen + H+ in the cytosol. Glycogen synthase (ADPGlc) (EC 2.4.1.21), encoded by WP_066077804.1.
- Glycogen + Phosphate → D-Glucose 1-phosphate in the cytosol. Glycogen phosphorylase, encoded by WP_066080917.1.
- Branching glycogen → Glycogen in the cytosol. Glycogen debranching enzyme (bglycogen -> glycogen) (EC 2.4.1.18), encoded by WP_066081126.1.